Organism: Flavobacterium limnosediminis JC2902. Proteins placed by automatic annotation (unreviewed entries).

Member: UDP-glucose 4-epimerase (EC 5.1.3.2). Genes: FLJC2902T_08680 (V6SRX9)
  UDP-alpha-D-glucose = UDP-alpha-D-galactose [RHEA:22168]

Pathway: galactose metabolism (carbohydrate metabolism) in Flavobacterium limnosediminis JC2902.
